# Phenylalanine metabolism - Bacillus methanolicus
KEGG pathway bmet00360
Organism: Bacillus methanolicus (Prokaryotes > Bacteria > Bacilli > Bacillus)
Projected from a reference pathway through KEGG orthologs, so not all of it need apply to this organism.
Class: Metabolism > Amino acid metabolism

## Reactions
- 2-(1,2-Epoxy-1,2-dihydrophenyl)acetyl-CoA <=> 2-Oxepin-2(3H)-ylideneacetyl-CoA (R09837, EC 5.3.3.18). Catalysed by 2-(1,2-epoxy-1,2-dihydrophenyl)acetyl-CoA isomerase: BMMGA3_04005.
- 3-Oxo-5,6-dehydrosuberyl-CoA => 5-Carboxy-2-pentenoyl-CoA. 3-Oxo-5,6-dehydrosuberyl-CoA + CoA <=> 5-Carboxy-2-pentenoyl-CoA + Acetyl-CoA (R09839, EC 2.3.1.223). Catalysed by 2-(1,2-epoxy-1,2-dihydrophenyl)acetyl-CoA isomerase: BMMGA3_04005.
- (3S)-3-Hydroxyadipyl-CoA => 3-Oxoadipyl-CoA. (3S)-3-Hydroxyadipyl-CoA + NAD+ <=> 3-Oxoadipyl-CoA + NADH + H+ (R06941, EC 1.1.1.157). Catalysed by 3-hydroxybutyryl-CoA dehydrogenase: mmgB (BMMGA3_16175).
- Phenylpyruvate <=> L-Phenylalanine. L-Phenylalanine + 2-Oxoglutarate <=> Phenylpyruvate + L-Glutamate (R00694, EC 2.6.1.1, 2.6.1.9). Catalysed by aspartate aminotransferase: aspB (BMMGA3_10590); histidinol-phosphate aminotransferase: hisC (BMMGA3_10730).
- 2-Phenylacetamide => Phenylacetic acid. 2-Phenylacetamide + H2O <=> Phenylacetic acid + Ammonia (R02540, EC 3.5.1.4). Catalysed by amidase: amiE (BMMGA3_16855).
